Xylan degradation in Nocardiopsis aegyptia

Class: Glycan degradation. Proteins placed by automatic annotation (unreviewed entries).

Other members. Genes: HNR10_005627 (A0A7Z0ETX7)
